Coenzyme metabolism > prenylquinone biosynthesis > 4-hydroxybenzoate biosynthesis > p-coumarate:CoA ligase (4CL)
Ceratophyllum demersum, MapMan bin assignment (PLAZA 5.0)

Identifier: 7.8.1.1
Parent bin: Coenzyme metabolism > prenylquinone biosynthesis > 4-hydroxybenzoate biosynthesis

Genes assigned to this bin (4):
CDE02G1251, CDE02G4596, CDE04G3595, CDE11G0304
